Organism: Fluviibacter phosphoraccumulans. Proteins placed by automatic annotation (unreviewed entries).

Sub-pathway: 7,8-diaminononanoate from 8-amino-7-oxononanoate (SAM route)
Step 1 of 1: adenosylmethionine--8-amino-7-oxononanoate transaminase (EC 2.6.1.62). Genes: bioA (ICHIAU1_11800, A0A679I391)
  (8S)-8-amino-7-oxononanoate + S-adenosyl-L-methionine = S-adenosyl-4-methylsulfanyl-2-oxobutanoate + (7R,8S)-7,8-diammoniononanoate [RHEA:16861]

Sub-pathway: biotin from 7,8-diaminononanoate
Step 1 of 2: dethiobiotin synthase (EC 6.3.3.3). Genes: bioD (ICHIAU1_11760, A0A679I7R4)
  (7R,8S)-7,8-diammoniononanoate + CO2 + ATP = (4R,5S)-dethiobiotin + ADP + phosphate + 3 H(+) [RHEA:15805]
Step 2 of 2: biotin synthase (EC 2.8.1.6). Genes: bioB (ICHIAU1_09210, A0A679HSN4)
  (4R,5S)-dethiobiotin + (sulfur carrier)-SH + 2 reduced [2Fe-2S]-[ferredoxin] + 2 S-adenosyl-L-methionine = (sulfur carrier)-H + biotin + 2 5'-deoxyadenosine + 2 L-methionine + 2 oxidized [2Fe-2S]-[ferredoxin] [RHEA:22060]

Not placed at a step:
Member: malonyl-[acyl-carrier protein] O-methyltransferase (EC 2.1.1.197). Genes: bioC_1 (ICHIAU1_09220, A0A679I731)
  malonyl-[ACP] + S-adenosyl-L-methionine = malonyl-[ACP] methyl ester + S-adenosyl-L-homocysteine [RHEA:17105]
Member: 8-amino-7-oxononanoate synthase (EC 2.3.1.47). Genes: bioF (ICHIAU1_11790, A0A679I7Z9)
  6-carboxyhexanoyl-[ACP] + L-alanine + H(+) = (8S)-8-amino-7-oxononanoate + holo-[ACP] + CO2 [RHEA:42288]

Pathway: biotin biosynthesis (cofactor biosynthesis) in Fluviibacter phosphoraccumulans.
